Murein Recycling in Roseomonas stagni DSM 19981
Subsystem of EMBL GEMs Roseomonas stagni DSM 19981, a genome-scale metabolic model of Roseomonas stagni DSM 19981. It holds 26 reactions and 17 genes.
The model file names no subsystems; reactions are grouped by the subsystem or pathway that their identifiers have in BiGG, VMH, KEGG or MetaCyc, so a group may be only a fragment of its pathway.

1. Murein D,D-endopeptidase (murein3px4p) (periplasm) (MDDEP2pp)
   H2O + Two disacharide linked murein units, tripeptide crosslinked tetrapeptide (A2pm->D-ala) (middle of chain) => Two linked disacharide tetrapeptide and tripeptide murein units (uncrosslinked, middle of chain)  (periplasm)
   Genes: WP_092960661.1

2. Murein lytic transglycosylase (murein4p3p) (periplasm) (MLTGY2pp)
   Two linked disacharide tetrapeptide and tripeptide murein units (uncrosslinked, middle of chain) => N-Acetyl-D-glucosamine(anhydrous)N-Acetylmuramyl-tripeptide + N-Acetyl-D-glucosamine(anhydrous)N-Acetylmuramyl-tetrapeptide  (periplasm)
   Genes: WP_092954728.1 or WP_092959158.1 or WP_092960403.1 or WP_092961745.1 or WP_092962405.1

3. N-Acetyl-D-glucosamine(anhydrous)N-Acetylmuramyl-tripeptide amidase (periplasm) (AGM3PApp)
   N-Acetyl-D-glucosamine(anhydrous)N-Acetylmuramyl-tripeptide + H2O => L-alanine-D-glutamate-meso-2,6-diaminoheptanedioate + N-Acetyl-D-glucosamine(anhydrous)N-Acetylmuramic acid  (periplasm)
   Genes: WP_092956027.1 or WP_092959705.1

4. GlcNAc-anhMurNAc transport in via proton symport (periplasm) (AGMt2pp)
   N-Acetyl-D-glucosamine(anhydrous)N-Acetylmuramic acid [periplasm] + H+ [periplasm] => N-Acetyl-D-glucosamine(anhydrous)N-Acetylmuramic acid [cytosol] + H+ [cytosol]
   Genes: WP_092959800.1

5. N-Acetyl-D-glucosamine(anhydrous)N-Acetylmuramyl beta -1,4-N-acetylglucosaminidase (AGMH)
   N-Acetyl-D-glucosamine(anhydrous)N-Acetylmuramic acid + H2O => N-Acetyl-D-glucosamine + 1,6-anhydrous-N-Acetylmuramate  (cytosol)
   Genes: WP_092960513.1

6. N-acetylglucosamine kinase (ACGAMK), EC 2.7.1.59
   N-Acetyl-D-glucosamine + ATP => N-Acetyl-D-glucosamine 6-phosphate + ADP + H+  (cytosol)

7. 1,6-anhydrous-N-Acetylmuramate kinase (ANHMK)
   1,6-anhydrous-N-Acetylmuramate + ATP + H2O => N-acetylmuramate 6-phosphate + ADP + H+  (cytosol)
   Genes: WP_092962074.1

8. GlcNAc-anhMurNAc tripeptide transport in via proton symport (periplasm) (AGM3Pt2pp)
   N-Acetyl-D-glucosamine(anhydrous)N-Acetylmuramyl-tripeptide [periplasm] + H+ [periplasm] => N-Acetyl-D-glucosamine(anhydrous)N-Acetylmuramyl-tripeptide [cytosol] + H+ [cytosol]
   Genes: WP_092959800.1

9. N-Acetyl-D-glucosamine(anhydrous)N-Acetylmuramyl-tripeptide amidase (AGM3PA)
   N-Acetyl-D-glucosamine(anhydrous)N-Acetylmuramyl-tripeptide + H2O => L-alanine-D-glutamate-meso-2,6-diaminoheptanedioate + N-Acetyl-D-glucosamine(anhydrous)N-Acetylmuramic acid  (cytosol)
   Genes: WP_092959025.1 or WP_092959705.1

10. UDP-N-acetylmuramate:L-alanyl-gamma-D-glutamyl-meso-diaminopimelate ligase (UM3PL)
   L-alanine-D-glutamate-meso-2,6-diaminoheptanedioate + ATP + UDP-N-acetylmuramate => ADP + H+ + Phosphate + UDP-N-acetylmuramoyl-L-alanyl-D-gamma-glutamyl-meso-2,6-diaminopimelate  (cytosol)

11. N-Acetyl-D-glucosamine(anhydrous)N-Acetylmuramyl-tripeptide beta -1,4-N-acetylglucosaminidase (AGM3PH)
   N-Acetyl-D-glucosamine(anhydrous)N-Acetylmuramyl-tripeptide + H2O => N-Acetyl-D-glucosamine + 1,6-anhydrous-N-Acetylmuramyl-tripeptide  (cytosol)
   Genes: WP_092960513.1

12. Anhydrous-N-Acetylmuramyl-tripeptide amidase (AM3PA)
   1,6-anhydrous-N-Acetylmuramyl-tripeptide + H2O => L-alanine-D-glutamate-meso-2,6-diaminoheptanedioate + 1,6-anhydrous-N-Acetylmuramate  (cytosol)
   Genes: WP_092959025.1 or WP_092959705.1

13. N-Acetyl-D-glucosamine(anhydrous)N-Acetylmuramyl-tetrapeptide amidase (periplasm) (AGM4PApp)
   N-Acetyl-D-glucosamine(anhydrous)N-Acetylmuramyl-tetrapeptide + H2O => L-alanine-D-glutamate-meso-2,6-diaminoheptanedioate-D-alanine + N-Acetyl-D-glucosamine(anhydrous)N-Acetylmuramic acid  (periplasm)
   Genes: WP_092956027.1 or WP_092959705.1

14. GlcNAc-anhMurNAc tetrapeptide transport in via proton symport (periplasm) (AGM4Pt2pp)
   N-Acetyl-D-glucosamine(anhydrous)N-Acetylmuramyl-tetrapeptide [periplasm] + H+ [periplasm] => N-Acetyl-D-glucosamine(anhydrous)N-Acetylmuramyl-tetrapeptide [cytosol] + H+ [cytosol]
   Genes: WP_092959800.1

15. N-Acetyl-D-glucosamine(anhydrous)N-Acetylmuramyl-tetrapeptide amidase (AGM4PA)
   N-Acetyl-D-glucosamine(anhydrous)N-Acetylmuramyl-tetrapeptide + H2O => L-alanine-D-glutamate-meso-2,6-diaminoheptanedioate-D-alanine + N-Acetyl-D-glucosamine(anhydrous)N-Acetylmuramic acid  (cytosol)
   Genes: WP_092959025.1 or WP_092959705.1

16. Tetrapeptide L,D-carboxypeptidase (4PCP)
   L-alanine-D-glutamate-meso-2,6-diaminoheptanedioate-D-alanine + H2O => L-alanine-D-glutamate-meso-2,6-diaminoheptanedioate + D-Alanine  (cytosol)

17. N-Acetyl-D-glucosamine(anhydrous)N-Acetylmuramyl-tetrapeptide beta -1,4-N-acetylglucosaminidase (AGM4PH)
   N-Acetyl-D-glucosamine(anhydrous)N-Acetylmuramyl-tetrapeptide + H2O => N-Acetyl-D-glucosamine + 1,6-anhydrous-N-Acetylmuramyl-tetrapeptide  (cytosol)
   Genes: WP_092960513.1

18. Anhydrous-N-Acetylmuramyl-tetrapeptide amidase (AM4PA)
   1,6-anhydrous-N-Acetylmuramyl-tetrapeptide + H2O => L-alanine-D-glutamate-meso-2,6-diaminoheptanedioate-D-alanine + 1,6-anhydrous-N-Acetylmuramate  (cytosol)
   Genes: WP_092959025.1 or WP_092959705.1

19. Murein D,D-endopeptidase (murein5px4p) (periplasm) (MDDEP3pp)
   H2O + Two disacharide linked murein units, pentapeptide crosslinked tetrapeptide (A2pm->D-ala) (middle of chain) => Two linked disacharide pentapeptide and tetrapeptide murein units (uncrosslinked, middle of chain)  (periplasm)
   Genes: WP_092960661.1

20. Murein D,D-endopeptidase (murein4px4px4p) (periplasm) (MDDEP4pp)
   H2O + Three disacharide linked murein units (tetrapeptide crosslinked tetrapeptide (A2pm->D-ala) & tetrapeptide corsslinked tetrapeptide (A2pm->D-ala)) (middle of chain) => Three disacharide linked murein units (tetrapeptide crosslinked tetrapeptide (A2pm->D-ala), one uncrosslinked tetrapaptide) (middle of chain)  (periplasm)
   Genes: WP_092960661.1

21. Murein lytic transglycosylase (murein4px4p4p) (periplasm) (MLTGY4pp)
   Three disacharide linked murein units (tetrapeptide crosslinked tetrapeptide (A2pm->D-ala), one uncrosslinked tetrapaptide) (middle of chain) => N-Acetyl-D-glucosamine(anhydrous)N-Acetylmuramyl-tetrapeptide + Two disacharide linked murein units, tetrapeptide corsslinked tetrapeptide (A2pm->D-ala) (middle of chain)  (periplasm)
   Genes: WP_092954728.1 or WP_092959158.1 or WP_092960403.1 or WP_092961745.1 or WP_092962405.1

22. Murein D,D-endopeptidase (murein4px4p) (periplasm) (MDDEP1pp)
   H2O + Two disacharide linked murein units, tetrapeptide corsslinked tetrapeptide (A2pm->D-ala) (middle of chain) => Two linked disacharide tetrapeptide murein units (uncrosslinked, middle of chain)  (periplasm)
   Genes: WP_092960661.1

23. Murein lytic transglycosylase (murein4p4p) (periplasm) (MLTGY1pp)
   Two linked disacharide tetrapeptide murein units (uncrosslinked, middle of chain) => 2 N-Acetyl-D-glucosamine(anhydrous)N-Acetylmuramyl-tetrapeptide  (periplasm)
   Genes: WP_092954728.1 or WP_092959158.1 or WP_092960403.1 or WP_092961745.1 or WP_092962405.1

24. Murein L,D-endopeptidase (murein3px3p) (periplasm) (MLDEP1pp)
   H2O + Two disacharide linked murein units, tripeptide crosslinked tripeptide (A2pm->A2pm) (middle of chain) => Two linked disacharide tripeptide murein units (uncrosslinked, middle of chain)  (periplasm)
   Genes: WP_092955942.1 or WP_092959884.1 or WP_092962454.1 or WP_092962572.1 or WP_092962949.1

25. Murein lytic transglycosylase (murein3p3p) (periplasm) (MLTGY3pp)
   Two linked disacharide tripeptide murein units (uncrosslinked, middle of chain) => 2 N-Acetyl-D-glucosamine(anhydrous)N-Acetylmuramyl-tripeptide  (periplasm)
   Genes: WP_092954728.1 or WP_092959158.1 or WP_092960403.1 or WP_092961745.1 or WP_092962405.1

26. Murein L,D-endopeptidase (murein5px3p) (periplasm) (MLDEP2pp)
   H2O + Two disacharide linked murein units, pentapeptide corsslinked tripeptide (A2pm->A2pm) (middle of chain) => Two linked disacharide pentapeptide and tripeptide murein units (uncrosslinked, middle of chain)  (periplasm)
   Genes: WP_092955942.1 or WP_092959884.1 or WP_092962454.1 or WP_092962572.1 or WP_092962949.1

Genes: WP_092959025.1, WP_092959705.1, WP_092956027.1, WP_092960513.1, WP_092959800.1, WP_092962074.1, WP_092960661.1, WP_092955942.1, WP_092959884.1, WP_092962454.1, WP_092962572.1, WP_092962949.1, WP_092954728.1, WP_092959158.1, WP_092960403.1, WP_092961745.1, WP_092962405.1